# Ascorbate and aldarate metabolism - Candidatus Nitricoxidivorans perseverans
KEGG pathway npv00053
Organism: Candidatus Nitricoxidivorans perseverans (Prokaryotes > Bacteria > Betaproteobacteria > Nitricoxidivorans)
The steps and any description are KEGG's general ones. This genome's genes are matched to them by orthology.
Class: Metabolism > Carbohydrate metabolism

[UDP-GlcA/GalA biosynthesis, UDP-Glc => UDP-GlcA => UDP-GalA (module M00999, complete in this genome)]
(1) UDP-glucose => UDP-glucuronate. UDP-glucose + H2O + 2 NAD+ <=> UDP-glucuronate + 2 NADH + 2 H+ (R00286, EC 1.1.1.22). Catalysed by UDPglucose 6-dehydrogenase: OHM77_04280.
(2) UDP-glucuronate <=> UDP-D-galacturonate (R01385, EC 5.1.3.6). Catalysed by UDP-glucuronate 4-epimerase: OHM77_10325.

[Modules complete in this genome]
  UDP-GlcA/GalA biosynthesis, UDP-Glc => UDP-GlcA => UDP-GalA (M00999)
